# Bacterial chemotaxis - Legionella fallonii
KEGG pathway lfa02030
Organism: Legionella fallonii (Prokaryotes > Bacteria > other Gammaproteobacteria > Legionella)
Derived from the reference map by orthology, which does not show that the pathway is active here.
Class: Cellular Processes > Cell motility

Chemotaxis is the process by which cells sense chemical gradients in their environment and then move towards more favorable conditions. In chemotaxis, events at the receptors control autophosphorylation of the CheA histidine kinase, and the phosphohistidine is the substrate for the response regulator CheY, which catalyzes the transfer of the phosphoryl group to a conserved aspartate. The resulting CheY-P can interact with the switch mechanism in the motor. This interaction causes a change in behavior, such as in direction or speed of rotation of flagella.

## Interactions and regulation (reference wiring, genes placed by orthology)
- The complex of LFA_1030 [fliM] + fliG acts indirectly on the complex of motA + motB.

## Genes
- fliG (LFA_1089): flagellar motor switch protein FliG [K02410]
- LFA_1030: flagellar motor switch protein FliM [K02416]
- motA (LFA_1041): chemotaxis protein MotA [K02556]
- motA (LFA_2328): chemotaxis protein MotA [K02556]
- motB (LFA_1042): chemotaxis protein MotB [K02557]
- motB (LFA_2329): chemotaxis protein MotB [K02557]
